AGORA2 Granulicatella adiacens ATCC 49175: Vitamin B2 metabolism
Organism: Granulicatella adiacens ATCC 49175
5 reactions and 5 genes.
Reactions are grouped by the subsystem they have in other AGORA2 strains.

1. Ferroxidase, EC 1.16.3.1
   4 Fe2+ + 4 proton + O2 => 4 Fe3+ + 2 Water  (cytoplasm)
   Genes: g.2710.peg.1734

2. GTP diphosphokinase, EC 2.7.6.5
   ATP + GTP => AMP + Guanosine 3-diphosphate 5-triphosphate + proton  (cytoplasm)
   Genes: g.2710.peg.1014 or g.2710.peg.1567

3. pyrimidine phosphatase, EC 3.1.3.-
   5-Amino-6-(5-phosphoribitylamino)uracil + Water => 4-(1-D-Ribitylamino)-5-aminouracil + hydrogenphosphate  (cytoplasm)
   Genes: 638301.3.430.peg

4. Riboflavin Kinase, EC 2.7.1.26
   ATP + Riboflavin => ADP + FMN + proton  (cytoplasm)
   Genes: 638301.3.638_19_17.peg

5. FMN Adenylyltransferase, EC 2.7.7.2
   ATP + FMN + proton => Flavin adenine dinucleotide oxidized + Diphosphate  (cytoplasm)
   Genes: 638301.3.638_19_17.peg

Genes: g.2710.peg.1734, 638301.3.638_19_17.peg, g.2710.peg.1014, g.2710.peg.1567, 638301.3.430.peg